Tetrahydrofolate interconversion in Mycolicibacterium aurum

Class: One-carbon metabolism. Proteins placed by automatic annotation (unreviewed entries).

Member: glycine hydroxymethyltransferase (EC 2.1.2.1). Genes: glyA (NCTC10437_04381, A0A3S4RX18)
  (6R)-5,10-methylene-5,6,7,8-tetrahydrofolate + glycine + H2O = (6S)-5,6,7,8-tetrahydrofolate + L-serine [RHEA:15481]
Member: methylenetetrahydrofolate dehydrogenase (NADP(+)) (EC 1.5.1.5); methenyltetrahydrofolate cyclohydrolase (EC 3.5.4.9). Genes: folD (NCTC10437_01263, A0A448IIP8)
  (6R)-5,10-methylene-5,6,7,8-tetrahydrofolate + NADP(+) = (6R)-5,10-methenyltetrahydrofolate + NADPH [RHEA:22812]
  (6R)-5,10-methenyltetrahydrofolate + H2O = (6R)-10-formyltetrahydrofolate + H(+) [RHEA:23700]
Other members. Genes: NCTC10437_01738 (A0A3S4RQ53)
